MapMan bin: Phytohormone action > brassinosteroid > perception and signal transduction > protein kinase (BIN2)
Species: Vanilla planifolia
Database: MapMan bin assignment (PLAZA 5.0)
Identifier: 11.3.2.3
Parent bin: Phytohormone action > brassinosteroid > perception and signal transduction

Genes assigned to this bin (1):
- HPP92_021481
